Pathway: Vancomycin resistance - Methylomagnum ishizawai
KEGG pathway misz01502
Organism: Methylomagnum ishizawai (Prokaryotes > Bacteria > other Gammaproteobacteria > Methylomagnum)
Derived from the reference map by orthology, which does not show that the pathway is active here.
Class: Human Diseases > Drug resistance: antimicrobial

[Genes]
- ddpX (MishRS11D_21770): D-alanyl-D-alanine dipeptidase [K08641; EC 3.4.13.22]
- ddlB (MishRS11D_06330): D-alanine--D-alanine ligase B [K01921; EC 6.3.2.4]
- MishRS11D_33840: hypothetical protein [K01921; EC 6.3.2.4]
- alr-1 (MishRS11D_16860): alanine racemase [K01775; EC 5.1.1.1]
- murF (MishRS11D_06400): UDP-N-acetylmuramoyl-tripeptide--D-alanyl-D-alanine ligase [K01929; EC 6.3.2.10]
- mraY (MishRS11D_06390): phospho-N-acetylmuramoyl-pentapeptide-transferase [K01000; EC 2.7.8.13]
- murG (MishRS11D_06360): UDP-N-acetylglucosamine--N-acetylmuramyl-(pentapeptide) pyrophosphoryl-undecaprenol N-acetylglucosamine transferase [K02563; EC 2.4.1.227]
